One subsystem of 16bestgem Dictyota dichotoma MALE, a genome-scale metabolic model of Dictyota dichotoma: 5 reactions and 6 genes.

1. ATP:1D-myo-inositol-1,3,4-trisphosphate 6-phosphotransferase
   D-myo-inositol (1,3,4)-trisphosphate + ATP -> H+ + D-myo-inositol (1,3,4,6)-tetrakisphosphate + ADP  (cytosol)
   Genes: (D_dichotoma_M_contig15_3582_1) or (D_dichotoma_M_contig2388_8140_1) or (D_dichotoma_M_contig575_16551_1)

2. ATP:1D-myo-inositol-1,3,4,6-tetrakisphosphate 5-phosphotransferase
   D-myo-inositol (1,3,4,6)-tetrakisphosphate + ATP -> H+ + D-myo-inositol 1,3,4,5,6-pentakisphosphate + ADP  (cytosol)
   Genes: D_dichotoma_M_contig615_17040_1

3. ATP:1D-myo-inositol 1,3,4,5,6-pentakisphosphate 2-phosphotransferase
   ATP + D-myo-inositol 1,3,4,5,6-pentakisphosphate -> ADP + phytate + H+  (cytosol)
   Genes: (D_dichotoma_M_contig204_6525_1) or (D_dichotoma_M_contig219_7276_1)

4. ATP:1D-myo-inositol-1,3,4-trisphosphate 5-phosphotransferase
   ATP + D-myo-inositol (1,3,4)-trisphosphate <-> H+ + D-myo-inositol (1,3,4,5)-tetrakisphosphate + ADP  (cytosol)
   Genes: (D_dichotoma_M_contig2388_8140_1) or (D_dichotoma_M_contig15_3582_1) or (D_dichotoma_M_contig575_16551_1)

5. inositol-1,3,4,5-triphosphate 6-kinase, nucleus
   D-myo-inositol (1,3,4,5)-tetrakisphosphate + ATP -> ADP + H+ + D-myo-inositol 1,3,4,5,6-pentakisphosphate  (cytosol)
   Genes: D_dichotoma_M_contig615_17040_1

Genes: D_dichotoma_M_contig15_3582_1, D_dichotoma_M_contig2388_8140_1, D_dichotoma_M_contig575_16551_1, D_dichotoma_M_contig615_17040_1, D_dichotoma_M_contig204_6525_1, D_dichotoma_M_contig219_7276_1

Subsystem: 1D-myo-inositol hexakisphosphate biosynthesis V (from Ins(1,3,4)P3)